Pathway: Amino sugar and nucleotide sugar metabolism - Peribacillus asahii
KEGG pathway pasa00520
Organism: Peribacillus asahii (Prokaryotes > Bacteria > Bacilli > Peribacillus)
Derived from the reference map by orthology, which does not show that the pathway is active here.
Class: Metabolism > Glycan biosynthesis and metabolism

[UDP-MurNAc biosynthesis, Fru-6P => UDP-MurNAc (module M00995, complete in this genome)]
(1) D-Fructose 6-phosphate => D-Glucosamine 6-phosphate. L-Glutamine + D-Fructose 6-phosphate <=> L-Glutamate + D-Glucosamine 6-phosphate (R00768, EC 2.6.1.16). Catalysed by glutamine---fructose-6-phosphate transaminase (isomerizing): BAOM_0198.
(2) D-Glucosamine 6-phosphate <=> alpha-D-Glucosamine 1-phosphate. alpha-D-Glucosamine 1-phosphate <=> D-Glucosamine 6-phosphate (R02060, EC 5.4.2.10). Catalysed by phosphoglucosamine mutase: glmM (BAOM_0197).
(3) alpha-D-Glucosamine 1-phosphate => N-Acetyl-alpha-D-glucosamine 1-phosphate. Acetyl-CoA + alpha-D-Glucosamine 1-phosphate <=> CoA + N-Acetyl-alpha-D-glucosamine 1-phosphate (R05332, EC 2.3.1.157). Catalysed by bifunctional UDP-N-acetylglucosamine pyrophosphorylase / glucosamine-1-phosphate N-acetyltransferase: glmU (BAOM_0054).
(4) N-Acetyl-alpha-D-glucosamine 1-phosphate => UDP-N-acetyl-alpha-D-glucosamine. UTP + N-Acetyl-alpha-D-glucosamine 1-phosphate <=> Diphosphate + UDP-N-acetyl-alpha-D-glucosamine (R00416, EC 2.7.7.23). Catalysed by bifunctional UDP-N-acetylglucosamine pyrophosphorylase / glucosamine-1-phosphate N-acetyltransferase: glmU.
(5) UDP-N-acetyl-alpha-D-glucosamine => UDP-N-acetyl-3-(1-carboxyvinyl)-D-glucosamine. Phosphoenolpyruvate + UDP-N-acetyl-alpha-D-glucosamine <=> UDP-N-acetyl-3-(1-carboxyvinyl)-D-glucosamine + Orthophosphate (R00660, EC 2.5.1.7). Catalysed by UDP-N-acetylglucosamine 1-carboxyvinyltransferase: murA (BAOM_4846), murA (BAOM_4887).
(6) UDP-N-acetyl-3-(1-carboxyvinyl)-D-glucosamine => UDP-N-acetylmuramate. UDP-N-acetylmuramate + NAD+ <=> UDP-N-acetyl-3-(1-carboxyvinyl)-D-glucosamine + NADH + H+ (R03191, EC 1.3.1.98). Catalysed by UDP-N-acetylmuramate dehydrogenase: murB (BAOM_1565). Alternatively: UDP-N-acetylmuramate + NADP+ <=> UDP-N-acetyl-3-(1-carboxyvinyl)-D-glucosamine + NADPH + H+ (R03192, EC 1.3.1.98). Catalysed by UDP-N-acetylmuramate dehydrogenase: murB.

[UDP-Glc biosynthesis, Glc => UDP-Glc (module M00549, complete in this genome)]
(1) alpha-D-Glucose => alpha-D-Glucose 6-phosphate. ATP + alpha-D-Glucose <=> ADP + alpha-D-Glucose 6-phosphate (R01786, EC 2.7.1.2). Catalysed by glucokinase: glk (BAOM_3773).
(2) alpha-D-Glucose 6-phosphate <=> D-Glucose 1-phosphate. D-Glucose 1-phosphate <=> alpha-D-Glucose 6-phosphate (R00959, EC 5.4.2.2). Catalysed by phosphoglucomutase: pgm (BAOM_0839).
(3) D-Glucose 1-phosphate <=> UDP-glucose. UTP + D-Glucose 1-phosphate <=> Diphosphate + UDP-glucose (R00289, EC 2.7.7.9). Catalysed by UTP--glucose-1-phosphate uridylyltransferase: BAOM_4089.

[Further reactions]
UDP-glucose => UDP-glucuronate. UDP-glucose + H2O + 2 NAD+ <=> UDP-glucuronate + 2 NADH + 2 H+ (R00286, EC 1.1.1.22). Catalysed by UDPglucose 6-dehydrogenase: BAOM_4088.
UDP-glucose <=> UDP-alpha-D-galactose (R00291, EC 5.1.3.2). Catalysed by UDP-glucose 4-epimerase: galE (BAOM_4753), galE (BAOM_0285).
UDP-N-acetyl-alpha-D-glucosamine <=> UDP-N-acetyl-D-mannosamine (R00420, EC 5.1.3.14). Catalysed by UDP-N-acetylglucosamine 2-epimerase (non-hydrolysing): wecB (BAOM_4871), wecB (BAOM_0286).
Chitobiose => N-Acetyl-D-glucosamine. Chitobiose + H2O <=> 2 N-Acetyl-D-glucosamine (R00022, EC 3.2.1.52). Catalysed by beta-N-acetylhexosaminidase: BAOM_4355.
alpha-D-Glucose 6-phosphate <=> beta-D-Fructose 6-phosphate (R02740, EC 5.3.1.9). Catalysed by glucose-6-phosphate isomerase: BAOM_4434.
alpha-D-Glucose 6-phosphate <=> D-Fructose 6-phosphate (R13199, EC 5.3.1.9). Catalysed by glucose-6-phosphate isomerase: BAOM_4434.
D-Glucose 1-phosphate <=> ADP-glucose. ATP + D-Glucose 1-phosphate <=> Diphosphate + ADP-glucose (R00948, EC 2.7.7.27). Catalysed by glucose-1-phosphate adenylyltransferase: glgC (BAOM_2556), glgC (BAOM_2557).

[Other genes on the map]
wecC (BAOM_2670): UDP-N-acetyl-D-mannosamine dehydrogenase [K02472; EC 1.1.1.336]

[Modules complete in this genome]
UDP-Glc biosynthesis, Glc => UDP-Glc (M00549)
UDP-GlcNAc biosynthesis, prokaryotes, Fru-6P => UDP-GlcNAc (M00909)
UDP-MurNAc biosynthesis, Fru-6P => UDP-MurNAc (M00995)
